# Carbohydrate metabolism > nucleotide sugar biosynthesis > UDP-D-xylose biosynthesis > UDP-D-apiose / UPD-D-xylose synthetase

Organism: Ceratophyllum demersum
Source: MapMan bin assignment (PLAZA 5.0)

Genes assigned to this bin (2):
- CDE02G0670
- CDE11G0078

Identifier: 3.13.5.2
Parent bin: Carbohydrate metabolism > nucleotide sugar biosynthesis > UDP-D-xylose biosynthesis
